Biotin biosynthesis in Seonamhaeicola maritimus

Class: Cofactor biosynthesis. Proteins placed by automatic annotation (unreviewed entries).

Sub-pathway: 7,8-diaminononanoate from 8-amino-7-oxononanoate (SAM route)
Step 1 of 1: adenosylmethionine--8-amino-7-oxononanoate transaminase (EC 2.6.1.62). Genes: bioA (FUA22_10620, A0A5C7GJF5)
  (8S)-8-amino-7-oxononanoate + S-adenosyl-L-methionine = S-adenosyl-4-methylsulfanyl-2-oxobutanoate + (7R,8S)-7,8-diammoniononanoate [RHEA:16861]

Sub-pathway: biotin from 7,8-diaminononanoate
Step 1 of 2: dethiobiotin synthase (EC 6.3.3.3). Genes: bioD (FUA22_10610, A0A5C7GI71)
  (7R,8S)-7,8-diammoniononanoate + CO2 + ATP = (4R,5S)-dethiobiotin + ADP + phosphate + 3 H(+) [RHEA:15805]
Step 2 of 2: biotin synthase (EC 2.8.1.6). Genes: bioB (FUA22_10635, A0A5C7GIS0)
  (4R,5S)-dethiobiotin + (sulfur carrier)-SH + 2 reduced [2Fe-2S]-[ferredoxin] + 2 S-adenosyl-L-methionine = (sulfur carrier)-H + biotin + 2 5'-deoxyadenosine + 2 L-methionine + 2 oxidized [2Fe-2S]-[ferredoxin] [RHEA:22060]
